KDO(2)-lipid A biosynthesis in Aliiroseovarius sediminilitoris

Class: Glycolipid biosynthesis. Proteins placed by automatic annotation (unreviewed entries).

Other members. Genes: acpP (SAMN05444851_2135, A0A1I0Q1H2)
